Glycine biosynthesis in Dankookia rubra

Class: Amino-acid biosynthesis. Proteins placed by automatic annotation (unreviewed entries).

Sub-pathway: glycine from L-serine
Step 1 of 1: glycine hydroxymethyltransferase (EC 2.1.2.1). Genes: glyA (E2C06_15380, A0A4R5QFM0)
  (6R)-5,10-methylene-5,6,7,8-tetrahydrofolate + glycine + H2O = (6S)-5,6,7,8-tetrahydrofolate + L-serine [RHEA:15481]
